L-lysine biosynthesis via DAP pathway in Biomaibacter acetigenes

Class: Amino-acid biosynthesis. Proteins placed by automatic annotation (unreviewed entries).

Sub-pathway: (S)-tetrahydrodipicolinate from L-aspartate
Step 1 of 4: aspartate kinase (EC 2.7.2.4). Genes: D2962_12155 (A0A3G2R709)
  L-aspartate + ATP = 4-phospho-L-aspartate + ADP [RHEA:23776]
Step 2 of 4: aspartate-semialdehyde dehydrogenase (EC 1.2.1.11). Genes: asd (D2962_12160, A0A3G2R755)
  L-aspartate 4-semialdehyde + phosphate + NADP(+) = 4-phospho-L-aspartate + NADPH + H(+) [RHEA:24284]
Step 3 of 4: 4-hydroxy-tetrahydrodipicolinate synthase (EC 4.3.3.7). Genes: dapA (D2962_00160, A0A3G2R1C4), dapA (D2962_11160, A0A3G2R6K5), D2962_15720 (A0A3G2R8Y8)
  L-aspartate 4-semialdehyde + pyruvate = (2S,4S)-4-hydroxy-2,3,4,5-tetrahydrodipicolinate + H2O + H(+) [RHEA:34171]
Step 4 of 4: 4-hydroxy-tetrahydrodipicolinate reductase (EC 1.17.1.8). Genes: dapB (D2962_05910, A0A3G2R496)
  (S)-2,3,4,5-tetrahydrodipicolinate + NAD(+) + H2O = (2S,4S)-4-hydroxy-2,3,4,5-tetrahydrodipicolinate + NADH + H(+) [RHEA:35323]
  (S)-2,3,4,5-tetrahydrodipicolinate + NADP(+) + H2O = (2S,4S)-4-hydroxy-2,3,4,5-tetrahydrodipicolinate + NADPH + H(+) [RHEA:35331]

Sub-pathway: DL-2,6-diaminopimelate from (S)-tetrahydrodipicolinate
Step 1 of 1: diaminopimelate dehydrogenase (EC 1.4.1.16). Genes: D2962_03545 (A0A3G2R2T2), D2962_15745 (A0A3G2R8J6)
  meso-2,6-diaminopimelate + NADP(+) + H2O = (S)-2-amino-6-oxoheptanedioate + NH4(+) + NADPH + H(+) [RHEA:13561]

Sub-pathway: LL-2,6-diaminopimelate from (S)-tetrahydrodipicolinate (succinylase route)
Step 3 of 3: succinyl-diaminopimelate desuccinylase (EC 3.5.1.18). Genes: D2962_00085 (A0A3G2R1J0)
  N-succinyl-(2S,6S)-2,6-diaminopimelate + H2O = (2S,6S)-2,6-diaminopimelate + succinate [RHEA:22608]

Sub-pathway: DL-2,6-diaminopimelate from LL-2,6-diaminopimelate
Step 1 of 1: diaminopimelate epimerase (EC 5.1.1.7). Genes: dapF (D2962_03550, A0A3G2R4F9)
  (2S,6S)-2,6-diaminopimelate = meso-2,6-diaminopimelate [RHEA:15393]

Sub-pathway: L-lysine from DL-2,6-diaminopimelate
Step 1 of 1: diaminopimelate decarboxylase (EC 4.1.1.20). Genes: lysA (D2962_08605, A0A3G2R5D5)
  meso-2,6-diaminopimelate + H(+) = L-lysine + CO2 [RHEA:15101]
